Siroheme biosynthesis in Sulfitobacter mediterraneus

Class: Porphyrin-containing compound metabolism. Proteins placed by automatic annotation (unreviewed entries).

Sub-pathway: sirohydrochlorin from precorrin-2
Step 1 of 1: precorrin-2 dehydrogenase (EC 1.3.1.76). Genes: PM02_10250 (A0A061SQX7)
  precorrin-2 + NAD(+) = sirohydrochlorin + NADH + 2 H(+) [RHEA:15613]

Not placed at a step:
Other members. Genes: PM02_07090 (A0A061SVS6)
